Path2Models BMID000000141105: Biotin metabolism
Organism: Trichophyton verrucosum (strain HKI 0517)
10 reactions and 8 genes.
The model assigns no subsystems; reactions are grouped by the KEGG pathway of their KEGG reaction, so a group may be only a fragment of its pathway. Arrows are two-way because the pipeline did not curate directions.

reaction | equation | compartment | EC | gene rule | PMID
MNXR48741_i: Biotinyl-5'-AMP:apo-[carboxylase] ligase (AMP-forming) | H(+) + AMP + Holo-[carboxylase] <-> biotinyl-5'-AMP + Apo-[carboxylase] | intracellular | 6.3.4.10, 6.3.4.11, 6.3.4.15, 6.3.4.9 | TRV_07820 | -
MNXR934_i: biotin:CoA ligase (AMP-forming) | H(+) + ATP + biotin <-> diphosphate(3-) + biotinyl-5'-AMP | intracellular | 6.2.1.11, 6.3.4.10, 6.3.4.11, 6.3.4.15, 6.3.4.9 | TRV_07820 | -
MNXR59220_i: dethiobiotin:sulfur sulfurtransferase | 2 H(+) + dethiobiotin(1-) + 2 S-adenosyl-L-methionine + 2 e(-) + a sulfur acceptor <-> biotin + 2 5'-deoxyadenosine + 2 L-methionine zwitterion | intracellular | 2.8.1.6 | TRV_04744 | -
MNXR61368_i: 3-hydroxyglutaryl-[acp]-methyl-ester:NADP+ oxidoreductase | H(+) + NADPH + 3-Ketoglutaryl-[acp] methyl ester <-> NADP(+) + 3-Hydroxyglutaryl-[acp] methyl ester | intracellular | 1.1.1.100 | TRV_04562 or TRV_06443 | -
MNXR61372_i: 3-hydroxypimeloyl-[acp]-methyl-ester:NADP+ oxidoreductase | H(+) + NADPH + 3-Ketopimeloyl-[acp] methyl ester <-> NADP(+) + 3-Hydroxypimeloyl-[acp] methyl ester | intracellular | 1.1.1.100 | TRV_04562 or TRV_06443 | -
MNXR700_i: S-Adenosyl-L-methionine:8-amino-7-oxononanoate aminotransferase | 8-amino-7-oxononanoic acid zwitterion + S-adenosyl-L-methionine <-> 7,8-diaminononanoate cation + S-adenosyl-4-methylthio-2-oxobutanoate | intracellular | 2.6.1.62 | TRV_04743 | -
MNXR733_i: 6-Carboxyhexanoyl-CoA:L-alanine C-carboxyhexanoyltransferase (decarboxylating) | H(+) + L-alanine zwitterion + pimeloyl-CoA(5-) <-> 8-amino-7-oxononanoic acid zwitterion + CoA + CO(2) | intracellular | 2.3.1.47 | TRV_04237 or TRV_04742 | -
MNXR61376_i: RXN-11484.c | 8-amino-7-oxononanoic acid zwitterion + CO(2) + holo-[acyl-carrier protein] <-> Pimelyl-[acyl-carrier protein] + L-alanine zwitterion | intracellular | 2.3.1.47 | TRV_04237 or TRV_04742 | -
MNXR61371_i: glutaryl-[acp]-methyl-ester:malonyl-[acyl-carrier protein] C-acyltransferase (decarboxylating) | CO(2) + holo-[acyl-carrier protein] + 3-Ketopimeloyl-[acp] methyl ester <-> carboxyacetyl-[acyl-carrier protein] + Glutaryl-[acp] methyl ester | intracellular | 2.3.1.179, 2.3.1.41 | TRV_01749 | -
MNXR61367_i: malonyl-[acyl-carrier protein]-methyl-ester:malonyl-[acyl-carrier protein] C-acyltransferase | CO(2) + holo-[acyl-carrier protein] + 3-Ketoglutaryl-[acp] methyl ester <-> carboxyacetyl-[acyl-carrier protein] + Malonyl-[acp] methyl ester | intracellular | 2.3.1.179, 2.3.1.41 | TRV_01749 | -